# Sme2.5_01583.1_g00014.1 targets

Organism: Solanum melongena
Source: PlantRegMap
Method: promoter scan with the factor's binding motif, no further support

Genes with the motif in their promoter (1101):
Sme2.5_00001.1_g00021.1, Sme2.5_00001.1_g00050.1, Sme2.5_00002.1_g00028.1, Sme2.5_00003.1_g00002.1, Sme2.5_00004.1_g00005.1, Sme2.5_00006.1_g00026.1, Sme2.5_00008.1_g00008.1, Sme2.5_00008.1_g00010.1, Sme2.5_00014.1_g00005.1, Sme2.5_00015.1_g00035.1, Sme2.5_00017.1_g00019.1, Sme2.5_00017.1_g00037.1, Sme2.5_00020.1_g00015.1, Sme2.5_00023.1_g00002.1, Sme2.5_00023.1_g00026.1, Sme2.5_00026.1_g00006.1, Sme2.5_00026.1_g00020.1, Sme2.5_00026.1_g00023.1, Sme2.5_00027.1_g00007.1, Sme2.5_00029.1_g00003.1, Sme2.5_00029.1_g00011.1, Sme2.5_00032.1_g00023.1, Sme2.5_00036.1_g00014.1, Sme2.5_00047.1_g00015.1, Sme2.5_00048.1_g00007.1,
Sme2.5_00050.1_g00010.1, Sme2.5_00052.1_g00021.1, Sme2.5_00054.1_g00020.1, Sme2.5_00057.1_g00025.1, Sme2.5_00058.1_g00009.1, Sme2.5_00061.1_g00013.1, Sme2.5_00064.1_g00007.1, Sme2.5_00069.1_g00012.1, Sme2.5_00072.1_g00015.1, Sme2.5_00079.1_g00010.1, Sme2.5_00085.1_g00025.1, Sme2.5_00087.1_g00019.1, Sme2.5_00090.1_g00002.1, Sme2.5_00090.1_g00007.1, Sme2.5_00090.1_g00008.1, Sme2.5_00094.1_g00003.1, Sme2.5_00094.1_g00008.1, Sme2.5_00096.1_g00001.1, Sme2.5_00096.1_g00018.1, Sme2.5_00097.1_g00006.1, Sme2.5_00098.1_g00012.1, Sme2.5_00099.1_g00009.1, Sme2.5_00112.1_g00002.1, Sme2.5_00112.1_g00010.1, Sme2.5_00117.1_g00015.1,
Sme2.5_00118.1_g00033.1, Sme2.5_00122.1_g00001.1, Sme2.5_00123.1_g00013.1, Sme2.5_00125.1_g00004.1, Sme2.5_00130.1_g00003.1, Sme2.5_00130.1_g00025.1, Sme2.5_00132.1_g00011.1, Sme2.5_00132.1_g00013.1, Sme2.5_00135.1_g00010.1, Sme2.5_00136.1_g00016.1, Sme2.5_00145.1_g00002.1, Sme2.5_00146.1_g00005.1, Sme2.5_00146.1_g00011.1, Sme2.5_00147.1_g00007.1, Sme2.5_00151.1_g00011.1, Sme2.5_00162.1_g00004.1, Sme2.5_00170.1_g00009.1, Sme2.5_00170.1_g00020.1, Sme2.5_00173.1_g00003.1, Sme2.5_00177.1_g00002.1, Sme2.5_00177.1_g00007.1, Sme2.5_00187.1_g00010.1, Sme2.5_00187.1_g00020.1, Sme2.5_00197.1_g00006.1, Sme2.5_00200.1_g00010.1,
Sme2.5_00204.1_g00012.1, Sme2.5_00205.1_g00011.1, Sme2.5_00206.1_g00006.1, Sme2.5_00209.1_g00009.1, Sme2.5_00209.1_g00018.1, Sme2.5_00216.1_g00005.1, Sme2.5_00216.1_g00006.1, Sme2.5_00216.1_g00008.1, Sme2.5_00220.1_g00008.1, Sme2.5_00225.1_g00009.1, Sme2.5_00226.1_g00006.1, Sme2.5_00226.1_g00033.1, Sme2.5_00238.1_g00010.1, Sme2.5_00246.1_g00014.1, Sme2.5_00250.1_g00012.1, Sme2.5_00250.1_g00014.1, Sme2.5_00254.1_g00012.1, Sme2.5_00256.1_g00005.1, Sme2.5_00257.1_g00012.1, Sme2.5_00262.1_g00016.1, Sme2.5_00268.1_g00017.1, Sme2.5_00280.1_g00003.1, Sme2.5_00281.1_g00001.1, Sme2.5_00284.1_g00007.1, Sme2.5_00298.1_g00001.1,
Sme2.5_00298.1_g00007.1, Sme2.5_00298.1_g00013.1, Sme2.5_00299.1_g00008.1, Sme2.5_00299.1_g00016.1, Sme2.5_00302.1_g00014.1, Sme2.5_00307.1_g00014.1, Sme2.5_00315.1_g00017.1, Sme2.5_00324.1_g00019.1, Sme2.5_00329.1_g00002.1, Sme2.5_00335.1_g00004.1, Sme2.5_00339.1_g00009.1, Sme2.5_00348.1_g00016.1, Sme2.5_00350.1_g00003.1, Sme2.5_00350.1_g00007.1, Sme2.5_00354.1_g00005.1, Sme2.5_00356.1_g00012.1, Sme2.5_00361.1_g00003.1, Sme2.5_00370.1_g00019.1, Sme2.5_00377.1_g00009.1, Sme2.5_00386.1_g00008.1, Sme2.5_00407.1_g00019.1, Sme2.5_00413.1_g00004.1, Sme2.5_00413.1_g00005.1, Sme2.5_00413.1_g00012.1, Sme2.5_00417.1_g00002.1,
Sme2.5_00420.1_g00015.1, Sme2.5_00429.1_g00006.1, Sme2.5_00435.1_g00004.1, Sme2.5_00440.1_g00004.1, Sme2.5_00445.1_g00010.1, Sme2.5_00457.1_g00005.1, Sme2.5_00462.1_g00010.1, Sme2.5_00462.1_g00011.1, Sme2.5_00465.1_g00015.1, Sme2.5_00480.1_g00002.1, Sme2.5_00482.1_g00013.1, Sme2.5_00483.1_g00021.1, Sme2.5_00484.1_g00005.1, Sme2.5_00487.1_g00003.1, Sme2.5_00496.1_g00005.1, Sme2.5_00497.1_g00002.1, Sme2.5_00497.1_g00005.1, Sme2.5_00498.1_g00006.1, Sme2.5_00499.1_g00020.1, Sme2.5_00505.1_g00015.1, Sme2.5_00507.1_g00009.1, Sme2.5_00522.1_g00002.1, Sme2.5_00527.1_g00004.1, Sme2.5_00537.1_g00009.1, Sme2.5_00543.1_g00007.1,
Sme2.5_00545.1_g00012.1, Sme2.5_00547.1_g00008.1, Sme2.5_00547.1_g00014.1, Sme2.5_00557.1_g00014.1, Sme2.5_00563.1_g00022.1, Sme2.5_00572.1_g00004.1, Sme2.5_00575.1_g00007.1, Sme2.5_00585.1_g00009.1, Sme2.5_00593.1_g00014.1, Sme2.5_00595.1_g00010.1, Sme2.5_00605.1_g00009.1, Sme2.5_00620.1_g00009.1, Sme2.5_00622.1_g00020.1, Sme2.5_00622.1_g00027.1, Sme2.5_00625.1_g00013.1, Sme2.5_00627.1_g00008.1, Sme2.5_00634.1_g00011.1, Sme2.5_00634.1_g00015.1, Sme2.5_00638.1_g00003.1, Sme2.5_00648.1_g00007.1, Sme2.5_00650.1_g00008.1, Sme2.5_00650.1_g00012.1, Sme2.5_00653.1_g00015.1, Sme2.5_00654.1_g00011.1, Sme2.5_00656.1_g00008.1,
Sme2.5_00660.1_g00011.1, Sme2.5_00662.1_g00008.1, Sme2.5_00668.1_g00014.1, Sme2.5_00681.1_g00003.1, Sme2.5_00687.1_g00002.1, Sme2.5_00687.1_g00031.1, Sme2.5_00687.1_g00032.1, Sme2.5_00690.1_g00004.1, Sme2.5_00692.1_g00009.1, Sme2.5_00696.1_g00009.1, Sme2.5_00710.1_g00005.1, Sme2.5_00713.1_g00011.1, Sme2.5_00714.1_g00018.1, Sme2.5_00719.1_g00004.1, Sme2.5_00729.1_g00004.1, Sme2.5_00731.1_g00009.1, Sme2.5_00734.1_g00006.1, Sme2.5_00735.1_g00008.1, Sme2.5_00735.1_g00012.1, Sme2.5_00743.1_g00007.1, Sme2.5_00744.1_g00004.1, Sme2.5_00745.1_g00005.1, Sme2.5_00745.1_g00007.1, Sme2.5_00748.1_g00015.1, Sme2.5_00756.1_g00008.1,
Sme2.5_00763.1_g00006.1, Sme2.5_00776.1_g00011.1, Sme2.5_00787.1_g00013.1, Sme2.5_00810.1_g00022.1, Sme2.5_00816.1_g00006.1, Sme2.5_00825.1_g00007.1, Sme2.5_00828.1_g00001.1, Sme2.5_00829.1_g00003.1, Sme2.5_00831.1_g00009.1, Sme2.5_00833.1_g00002.1, Sme2.5_00835.1_g00017.1, Sme2.5_00835.1_g00018.1, Sme2.5_00841.1_g00014.1, Sme2.5_00852.1_g00002.1, Sme2.5_00855.1_g00013.1, Sme2.5_00867.1_g00010.1, Sme2.5_00869.1_g00007.1, Sme2.5_00877.1_g00003.1, Sme2.5_00890.1_g00010.1, Sme2.5_00894.1_g00004.1, Sme2.5_00894.1_g00010.1, Sme2.5_00896.1_g00001.1, Sme2.5_00897.1_g00012.1, Sme2.5_00907.1_g00005.1, Sme2.5_00908.1_g00009.1,
Sme2.5_00915.1_g00012.1, Sme2.5_00923.1_g00009.1, Sme2.5_00933.1_g00011.1, Sme2.5_00939.1_g00004.1, Sme2.5_00940.1_g00006.1, Sme2.5_00944.1_g00016.1, Sme2.5_00951.1_g00006.1, Sme2.5_00954.1_g00001.1, Sme2.5_00959.1_g00003.1, Sme2.5_00967.1_g00002.1, Sme2.5_00967.1_g00005.1, Sme2.5_00975.1_g00004.1, Sme2.5_00977.1_g00011.1, Sme2.5_00977.1_g00013.1, Sme2.5_00986.1_g00001.1, Sme2.5_00987.1_g00008.1, Sme2.5_00989.1_g00001.1, Sme2.5_01015.1_g00003.1, Sme2.5_01024.1_g00005.1, Sme2.5_01027.1_g00007.1, Sme2.5_01068.1_g00002.1, Sme2.5_01069.1_g00004.1, Sme2.5_01069.1_g00016.1, Sme2.5_01075.1_g00011.1, Sme2.5_01078.1_g00012.1,
Sme2.5_01080.1_g00002.1, Sme2.5_01086.1_g00001.1, Sme2.5_01088.1_g00012.1, Sme2.5_01106.1_g00002.1, Sme2.5_01108.1_g00004.1, Sme2.5_01109.1_g00008.1, Sme2.5_01112.1_g00007.1, Sme2.5_01112.1_g00008.1, Sme2.5_01137.1_g00004.1, Sme2.5_01140.1_g00018.1, Sme2.5_01142.1_g00003.1, Sme2.5_01159.1_g00002.1, Sme2.5_01173.1_g00003.1, Sme2.5_01175.1_g00004.1, Sme2.5_01196.1_g00010.1, Sme2.5_01199.1_g00001.1, Sme2.5_01200.1_g00005.1, Sme2.5_01219.1_g00009.1, Sme2.5_01219.1_g00015.1, Sme2.5_01220.1_g00002.1, Sme2.5_01223.1_g00003.1, Sme2.5_01223.1_g00004.1, Sme2.5_01230.1_g00005.1, Sme2.5_01230.1_g00006.1, Sme2.5_01245.1_g00004.1,
Sme2.5_01252.1_g00004.1, Sme2.5_01252.1_g00008.1, Sme2.5_01252.1_g00009.1, Sme2.5_01255.1_g00005.1, Sme2.5_01257.1_g00007.1, Sme2.5_01262.1_g00004.1, Sme2.5_01265.1_g00011.1, Sme2.5_01283.1_g00003.1, Sme2.5_01287.1_g00007.1, Sme2.5_01298.1_g00007.1, Sme2.5_01303.1_g00008.1, Sme2.5_01309.1_g00001.1, Sme2.5_01312.1_g00006.1, Sme2.5_01324.1_g00004.1, Sme2.5_01328.1_g00004.1, Sme2.5_01333.1_g00013.1, Sme2.5_01341.1_g00002.1, Sme2.5_01341.1_g00003.1, Sme2.5_01345.1_g00012.1, Sme2.5_01351.1_g00009.1, Sme2.5_01362.1_g00006.1, Sme2.5_01369.1_g00002.1, Sme2.5_01378.1_g00003.1, Sme2.5_01379.1_g00011.1, Sme2.5_01389.1_g00009.1,
Sme2.5_01401.1_g00008.1, Sme2.5_01404.1_g00005.1, Sme2.5_01404.1_g00007.1, Sme2.5_01416.1_g00004.1, Sme2.5_01427.1_g00006.1, Sme2.5_01428.1_g00002.1, Sme2.5_01431.1_g00003.1, Sme2.5_01434.1_g00005.1, Sme2.5_01463.1_g00001.1, Sme2.5_01467.1_g00007.1, Sme2.5_01482.1_g00006.1, Sme2.5_01491.1_g00001.1, Sme2.5_01498.1_g00008.1, Sme2.5_01501.1_g00004.1, Sme2.5_01508.1_g00009.1, Sme2.5_01521.1_g00024.1, Sme2.5_01530.1_g00007.1, Sme2.5_01540.1_g00008.1, Sme2.5_01547.1_g00012.1, Sme2.5_01548.1_g00010.1, Sme2.5_01563.1_g00006.1, Sme2.5_01565.1_g00003.1, Sme2.5_01568.1_g00006.1, Sme2.5_01578.1_g00008.1, Sme2.5_01598.1_g00014.1,
Sme2.5_01599.1_g00007.1, Sme2.5_01611.1_g00010.1, Sme2.5_01613.1_g00007.1, Sme2.5_01621.1_g00004.1, Sme2.5_01624.1_g00005.1, Sme2.5_01625.1_g00006.1, Sme2.5_01627.1_g00001.1, Sme2.5_01627.1_g00002.1, Sme2.5_01628.1_g00012.1, Sme2.5_01629.1_g00004.1, Sme2.5_01638.1_g00005.1, Sme2.5_01643.1_g00012.1, Sme2.5_01654.1_g00004.1, Sme2.5_01657.1_g00003.1, Sme2.5_01668.1_g00003.1, Sme2.5_01676.1_g00001.1, Sme2.5_01677.1_g00010.1, Sme2.5_01694.1_g00003.1, Sme2.5_01694.1_g00008.1, Sme2.5_01697.1_g00002.1, Sme2.5_01704.1_g00007.1, Sme2.5_01704.1_g00008.1, Sme2.5_01715.1_g00001.1, Sme2.5_01725.1_g00004.1, Sme2.5_01731.1_g00009.1,
Sme2.5_01764.1_g00008.1, Sme2.5_01775.1_g00002.1, Sme2.5_01775.1_g00012.1, Sme2.5_01781.1_g00005.1, Sme2.5_01785.1_g00015.1, Sme2.5_01797.1_g00002.1, Sme2.5_01804.1_g00007.1, Sme2.5_01810.1_g00004.1, Sme2.5_01818.1_g00001.1, Sme2.5_01835.1_g00014.1, Sme2.5_01842.1_g00003.1, Sme2.5_01851.1_g00002.1, Sme2.5_01852.1_g00004.1, Sme2.5_01872.1_g00003.1, Sme2.5_01881.1_g00004.1, Sme2.5_01885.1_g00006.1, Sme2.5_01892.1_g00006.1, Sme2.5_01892.1_g00007.1, Sme2.5_01898.1_g00004.1, Sme2.5_01908.1_g00016.1, Sme2.5_01913.1_g00009.1, Sme2.5_01914.1_g00006.1, Sme2.5_01937.1_g00005.1, Sme2.5_01937.1_g00006.1, Sme2.5_01942.1_g00004.1,
Sme2.5_01957.1_g00005.1, Sme2.5_01965.1_g00007.1, Sme2.5_02000.1_g00006.1, Sme2.5_02007.1_g00002.1, Sme2.5_02028.1_g00007.1, Sme2.5_02064.1_g00005.1, Sme2.5_02077.1_g00005.1, Sme2.5_02078.1_g00012.1, Sme2.5_02079.1_g00009.1, Sme2.5_02098.1_g00007.1, Sme2.5_02115.1_g00007.1, Sme2.5_02115.1_g00010.1, Sme2.5_02129.1_g00004.1, Sme2.5_02138.1_g00006.1, Sme2.5_02138.1_g00009.1, Sme2.5_02138.1_g00010.1, Sme2.5_02141.1_g00004.1, Sme2.5_02151.1_g00006.1, Sme2.5_02161.1_g00004.1, Sme2.5_02173.1_g00003.1, Sme2.5_02187.1_g00005.1, Sme2.5_02187.1_g00011.1, Sme2.5_02196.1_g00001.1, Sme2.5_02214.1_g00005.1, Sme2.5_02219.1_g00008.1,
Sme2.5_02221.1_g00008.1, Sme2.5_02227.1_g00004.1, Sme2.5_02228.1_g00012.1, Sme2.5_02230.1_g00005.1, Sme2.5_02230.1_g00012.1, Sme2.5_02233.1_g00010.1, Sme2.5_02234.1_g00002.1, Sme2.5_02236.1_g00006.1, Sme2.5_02260.1_g00004.1, Sme2.5_02279.1_g00004.1, Sme2.5_02306.1_g00002.1, Sme2.5_02307.1_g00008.1, Sme2.5_02312.1_g00009.1, Sme2.5_02320.1_g00002.1, Sme2.5_02329.1_g00004.1, Sme2.5_02330.1_g00006.1, Sme2.5_02333.1_g00001.1, Sme2.5_02349.1_g00006.1, Sme2.5_02351.1_g00012.1, Sme2.5_02354.1_g00006.1, Sme2.5_02357.1_g00003.1, Sme2.5_02359.1_g00006.1, Sme2.5_02386.1_g00009.1, Sme2.5_02388.1_g00005.1, Sme2.5_02389.1_g00001.1,
Sme2.5_02390.1_g00002.1, Sme2.5_02398.1_g00010.1, Sme2.5_02411.1_g00003.1, Sme2.5_02430.1_g00007.1, Sme2.5_02431.1_g00003.1, Sme2.5_02446.1_g00007.1, Sme2.5_02446.1_g00008.1, Sme2.5_02450.1_g00004.1, Sme2.5_02450.1_g00005.1, Sme2.5_02464.1_g00006.1, Sme2.5_02488.1_g00004.1, Sme2.5_02494.1_g00001.1, Sme2.5_02498.1_g00001.1, Sme2.5_02511.1_g00008.1, Sme2.5_02528.1_g00002.1, Sme2.5_02530.1_g00010.1, Sme2.5_02531.1_g00002.1, Sme2.5_02556.1_g00009.1, Sme2.5_02557.1_g00001.1, Sme2.5_02562.1_g00005.1, Sme2.5_02567.1_g00009.1, Sme2.5_02571.1_g00001.1, Sme2.5_02578.1_g00003.1, Sme2.5_02591.1_g00007.1, Sme2.5_02625.1_g00001.1,
Sme2.5_02643.1_g00002.1, Sme2.5_02643.1_g00004.1, Sme2.5_02644.1_g00003.1, Sme2.5_02658.1_g00010.1, Sme2.5_02675.1_g00003.1, Sme2.5_02676.1_g00010.1, Sme2.5_02679.1_g00004.1, Sme2.5_02685.1_g00002.1, Sme2.5_02685.1_g00003.1, Sme2.5_02721.1_g00008.1, Sme2.5_02740.1_g00002.1, Sme2.5_02743.1_g00009.1, Sme2.5_02746.1_g00002.1, Sme2.5_02746.1_g00003.1, Sme2.5_02754.1_g00010.1, Sme2.5_02756.1_g00007.1, Sme2.5_02766.1_g00005.1, Sme2.5_02768.1_g00002.1, Sme2.5_02768.1_g00003.1, Sme2.5_02790.1_g00007.1, Sme2.5_02791.1_g00005.1, Sme2.5_02799.1_g00002.1, Sme2.5_02811.1_g00015.1, Sme2.5_02833.1_g00003.1, Sme2.5_02836.1_g00004.1,
Sme2.5_02841.1_g00001.1, Sme2.5_02857.1_g00004.1, Sme2.5_02862.1_g00003.1, Sme2.5_02898.1_g00001.1, Sme2.5_02904.1_g00004.1, Sme2.5_02907.1_g00001.1, Sme2.5_02924.1_g00003.1, Sme2.5_02930.1_g00006.1, Sme2.5_02932.1_g00011.1, Sme2.5_02956.1_g00001.1, Sme2.5_02956.1_g00002.1, Sme2.5_02968.1_g00002.1, Sme2.5_02984.1_g00001.1, Sme2.5_03007.1_g00002.1, Sme2.5_03022.1_g00002.1, Sme2.5_03064.1_g00002.1, Sme2.5_03104.1_g00007.1, Sme2.5_03109.1_g00006.1, Sme2.5_03110.1_g00005.1, Sme2.5_03118.1_g00007.1, Sme2.5_03129.1_g00005.1, Sme2.5_03159.1_g00007.1, Sme2.5_03162.1_g00008.1, Sme2.5_03162.1_g00009.1, Sme2.5_03166.1_g00003.1,
Sme2.5_03192.1_g00007.1, Sme2.5_03194.1_g00001.1, Sme2.5_03196.1_g00001.1, Sme2.5_03197.1_g00001.1, Sme2.5_03197.1_g00007.1, Sme2.5_03219.1_g00006.1, Sme2.5_03223.1_g00005.1, Sme2.5_03230.1_g00004.1, Sme2.5_03231.1_g00010.1, Sme2.5_03231.1_g00011.1, Sme2.5_03293.1_g00006.1, Sme2.5_03298.1_g00001.1, Sme2.5_03305.1_g00002.1, Sme2.5_03310.1_g00008.1, Sme2.5_03337.1_g00007.1, Sme2.5_03351.1_g00012.1, Sme2.5_03351.1_g00013.1, Sme2.5_03408.1_g00002.1, Sme2.5_03410.1_g00003.1, Sme2.5_03415.1_g00007.1, Sme2.5_03415.1_g00011.1, Sme2.5_03439.1_g00001.1, Sme2.5_03441.1_g00006.1, Sme2.5_03465.1_g00001.1, Sme2.5_03474.1_g00001.1,
Sme2.5_03478.1_g00002.1, Sme2.5_03491.1_g00004.1, Sme2.5_03529.1_g00006.1, Sme2.5_03529.1_g00011.1, Sme2.5_03546.1_g00002.1, Sme2.5_03568.1_g00008.1, Sme2.5_03569.1_g00005.1, Sme2.5_03584.1_g00004.1, Sme2.5_03592.1_g00006.1, Sme2.5_03601.1_g00001.1, Sme2.5_03636.1_g00002.1, Sme2.5_03649.1_g00001.1, Sme2.5_03650.1_g00006.1, Sme2.5_03658.1_g00008.1, Sme2.5_03698.1_g00007.1, Sme2.5_03700.1_g00011.1, Sme2.5_03710.1_g00006.1, Sme2.5_03724.1_g00003.1, Sme2.5_03730.1_g00001.1, Sme2.5_03731.1_g00002.1, Sme2.5_03766.1_g00004.1, Sme2.5_03810.1_g00003.1, Sme2.5_03825.1_g00007.1, Sme2.5_03826.1_g00003.1, Sme2.5_03832.1_g00006.1,
Sme2.5_03838.1_g00005.1, Sme2.5_03865.1_g00005.1, Sme2.5_03867.1_g00004.1, Sme2.5_03880.1_g00006.1, Sme2.5_03893.1_g00003.1, Sme2.5_03906.1_g00007.1, Sme2.5_03969.1_g00007.1, Sme2.5_03976.1_g00001.1, Sme2.5_03997.1_g00006.1, Sme2.5_03997.1_g00007.1, Sme2.5_03999.1_g00002.1, Sme2.5_04009.1_g00006.1, Sme2.5_04015.1_g00004.1, Sme2.5_04022.1_g00007.1, Sme2.5_04026.1_g00002.1, Sme2.5_04037.1_g00001.1, Sme2.5_04063.1_g00005.1, Sme2.5_04077.1_g00005.1, Sme2.5_04089.1_g00002.1, Sme2.5_04102.1_g00022.1, Sme2.5_04102.1_g00023.1, Sme2.5_04155.1_g00002.1, Sme2.5_04159.1_g00003.1, Sme2.5_04168.1_g00003.1, Sme2.5_04169.1_g00004.1,
Sme2.5_04179.1_g00004.1, Sme2.5_04206.1_g00004.1, Sme2.5_04211.1_g00005.1, Sme2.5_04251.1_g00003.1, Sme2.5_04254.1_g00005.1, Sme2.5_04259.1_g00003.1, Sme2.5_04273.1_g00001.1, Sme2.5_04277.1_g00004.1, Sme2.5_04277.1_g00005.1, Sme2.5_04280.1_g00007.1, Sme2.5_04287.1_g00008.1, Sme2.5_04292.1_g00002.1, Sme2.5_04307.1_g00007.1, Sme2.5_04307.1_g00008.1, Sme2.5_04329.1_g00004.1, Sme2.5_04383.1_g00001.1, Sme2.5_04384.1_g00003.1, Sme2.5_04389.1_g00001.1, Sme2.5_04397.1_g00002.1, Sme2.5_04405.1_g00005.1, Sme2.5_04421.1_g00001.1, Sme2.5_04442.1_g00006.1, Sme2.5_04454.1_g00010.1, Sme2.5_04463.1_g00002.1, Sme2.5_04478.1_g00003.1,
Sme2.5_04479.1_g00003.1, Sme2.5_04479.1_g00004.1, Sme2.5_04489.1_g00003.1, Sme2.5_04490.1_g00004.1, Sme2.5_04507.1_g00004.1, Sme2.5_04509.1_g00003.1, Sme2.5_04526.1_g00003.1, Sme2.5_04540.1_g00004.1, Sme2.5_04562.1_g00006.1, Sme2.5_04568.1_g00001.1, Sme2.5_04584.1_g00002.1, Sme2.5_04609.1_g00003.1, Sme2.5_04609.1_g00004.1, Sme2.5_04611.1_g00006.1, Sme2.5_04622.1_g00003.1, Sme2.5_04628.1_g00002.1, Sme2.5_04661.1_g00001.1, Sme2.5_04661.1_g00003.1, Sme2.5_04665.1_g00001.1, Sme2.5_04668.1_g00005.1, Sme2.5_04720.1_g00002.1, Sme2.5_04757.1_g00001.1, Sme2.5_04759.1_g00005.1, Sme2.5_04773.1_g00007.1, Sme2.5_04776.1_g00004.1,
Sme2.5_04781.1_g00014.1, Sme2.5_04793.1_g00002.1, Sme2.5_04806.1_g00005.1, Sme2.5_04820.1_g00002.1, Sme2.5_04845.1_g00005.1, Sme2.5_04849.1_g00003.1, Sme2.5_04865.1_g00002.1, Sme2.5_04866.1_g00005.1, Sme2.5_04867.1_g00004.1, Sme2.5_04886.1_g00003.1, Sme2.5_04892.1_g00006.1, Sme2.5_04919.1_g00006.1, Sme2.5_04922.1_g00002.1, Sme2.5_04940.1_g00006.1, Sme2.5_04982.1_g00001.1, Sme2.5_05019.1_g00004.1, Sme2.5_05052.1_g00009.1, Sme2.5_05069.1_g00004.1, Sme2.5_05101.1_g00003.1, Sme2.5_05112.1_g00005.1, Sme2.5_05136.1_g00004.1, Sme2.5_05200.1_g00005.1, Sme2.5_05205.1_g00006.1, Sme2.5_05223.1_g00001.1, Sme2.5_05265.1_g00005.1,
Sme2.5_05282.1_g00004.1, Sme2.5_05343.1_g00008.1, Sme2.5_05346.1_g00005.1, Sme2.5_05356.1_g00008.1, Sme2.5_05369.1_g00003.1, Sme2.5_05377.1_g00003.1, Sme2.5_05392.1_g00003.1, Sme2.5_05402.1_g00001.1, Sme2.5_05421.1_g00005.1, Sme2.5_05439.1_g00002.1, Sme2.5_05475.1_g00001.1, Sme2.5_05498.1_g00001.1, Sme2.5_05509.1_g00002.1, Sme2.5_05536.1_g00004.1, Sme2.5_05551.1_g00006.1, Sme2.5_05575.1_g00007.1, Sme2.5_05598.1_g00003.1, Sme2.5_05599.1_g00001.1, Sme2.5_05602.1_g00002.1, Sme2.5_05616.1_g00001.1, Sme2.5_05640.1_g00003.1, Sme2.5_05669.1_g00002.1, Sme2.5_05669.1_g00003.1, Sme2.5_05680.1_g00003.1, Sme2.5_05681.1_g00003.1,
Sme2.5_05732.1_g00003.1, Sme2.5_05755.1_g00002.1, Sme2.5_05760.1_g00004.1, Sme2.5_05787.1_g00001.1, Sme2.5_05794.1_g00001.1, Sme2.5_05795.1_g00002.1, Sme2.5_05798.1_g00001.1, Sme2.5_05812.1_g00009.1, Sme2.5_05829.1_g00003.1, Sme2.5_05874.1_g00003.1, Sme2.5_05882.1_g00005.1, Sme2.5_05899.1_g00005.1, Sme2.5_05905.1_g00001.1, Sme2.5_05909.1_g00002.1, Sme2.5_05909.1_g00003.1, Sme2.5_05925.1_g00001.1, Sme2.5_05933.1_g00003.1, Sme2.5_05933.1_g00007.1, Sme2.5_05955.1_g00002.1, Sme2.5_05967.1_g00005.1, Sme2.5_05981.1_g00004.1, Sme2.5_06008.1_g00002.1, Sme2.5_06027.1_g00002.1, Sme2.5_06033.1_g00003.1, Sme2.5_06053.1_g00002.1,
Sme2.5_06064.1_g00001.1, Sme2.5_06067.1_g00001.1, Sme2.5_06085.1_g00003.1, Sme2.5_06085.1_g00007.1, Sme2.5_06100.1_g00002.1, Sme2.5_06108.1_g00002.1, Sme2.5_06113.1_g00006.1, Sme2.5_06114.1_g00002.1, Sme2.5_06117.1_g00007.1, Sme2.5_06123.1_g00005.1, Sme2.5_06127.1_g00001.1, Sme2.5_06136.1_g00002.1, Sme2.5_06190.1_g00002.1, Sme2.5_06195.1_g00003.1, Sme2.5_06222.1_g00003.1, Sme2.5_06227.1_g00001.1, Sme2.5_06227.1_g00002.1, Sme2.5_06228.1_g00002.1, Sme2.5_06252.1_g00001.1, Sme2.5_06260.1_g00001.1, Sme2.5_06298.1_g00003.1, Sme2.5_06349.1_g00007.1, Sme2.5_06420.1_g00001.1, Sme2.5_06486.1_g00001.1, Sme2.5_06532.1_g00003.1,
Sme2.5_06539.1_g00001.1, Sme2.5_06610.1_g00001.1, Sme2.5_06617.1_g00002.1, Sme2.5_06640.1_g00001.1, Sme2.5_06646.1_g00001.1, Sme2.5_06653.1_g00002.1, Sme2.5_06675.1_g00002.1, Sme2.5_06687.1_g00002.1, Sme2.5_06687.1_g00003.1, Sme2.5_06711.1_g00001.1, Sme2.5_06711.1_g00002.1, Sme2.5_06729.1_g00002.1, Sme2.5_06748.1_g00002.1, Sme2.5_06758.1_g00002.1, Sme2.5_06776.1_g00002.1, Sme2.5_06783.1_g00001.1, Sme2.5_06816.1_g00001.1, Sme2.5_06823.1_g00001.1, Sme2.5_06825.1_g00003.1, Sme2.5_06874.1_g00004.1, Sme2.5_06910.1_g00003.1, Sme2.5_06920.1_g00002.1, Sme2.5_06921.1_g00001.1, Sme2.5_06921.1_g00002.1, Sme2.5_06928.1_g00002.1,
Sme2.5_06935.1_g00002.1, Sme2.5_06936.1_g00003.1, Sme2.5_06947.1_g00001.1, Sme2.5_06947.1_g00002.1, Sme2.5_06953.1_g00010.1, Sme2.5_06955.1_g00001.1, Sme2.5_06966.1_g00001.1, Sme2.5_06974.1_g00003.1, Sme2.5_06981.1_g00002.1, Sme2.5_06987.1_g00001.1, Sme2.5_06987.1_g00003.1, Sme2.5_06993.1_g00001.1, Sme2.5_07000.1_g00001.1, Sme2.5_07000.1_g00002.1, Sme2.5_07011.1_g00001.1, Sme2.5_07045.1_g00003.1, Sme2.5_07057.1_g00002.1, Sme2.5_07131.1_g00002.1, Sme2.5_07134.1_g00001.1, Sme2.5_07176.1_g00002.1, Sme2.5_07186.1_g00002.1, Sme2.5_07193.1_g00001.1, Sme2.5_07205.1_g00003.1, Sme2.5_07223.1_g00001.1, Sme2.5_07249.1_g00002.1,
Sme2.5_07258.1_g00002.1, Sme2.5_07281.1_g00002.1, Sme2.5_07351.1_g00005.1, Sme2.5_07366.1_g00004.1, Sme2.5_07378.1_g00002.1, Sme2.5_07399.1_g00005.1, Sme2.5_07405.1_g00001.1, Sme2.5_07411.1_g00002.1, Sme2.5_07438.1_g00005.1, Sme2.5_07440.1_g00003.1, Sme2.5_07495.1_g00001.1, Sme2.5_07498.1_g00003.1, Sme2.5_07540.1_g00001.1, Sme2.5_07552.1_g00003.1, Sme2.5_07552.1_g00004.1, Sme2.5_07556.1_g00001.1, Sme2.5_07562.1_g00002.1, Sme2.5_07573.1_g00001.1, Sme2.5_07586.1_g00002.1, Sme2.5_07604.1_g00004.1, Sme2.5_07626.1_g00003.1, Sme2.5_07627.1_g00002.1, Sme2.5_07640.1_g00003.1, Sme2.5_07650.1_g00001.1, Sme2.5_07651.1_g00001.1,
Sme2.5_07675.1_g00001.1, Sme2.5_07677.1_g00005.1, Sme2.5_07689.1_g00001.1, Sme2.5_07700.1_g00003.1, Sme2.5_07718.1_g00003.1, Sme2.5_07722.1_g00006.1, Sme2.5_07757.1_g00003.1, Sme2.5_07783.1_g00003.1, Sme2.5_07794.1_g00001.1, Sme2.5_07827.1_g00001.1, Sme2.5_07845.1_g00002.1, Sme2.5_07861.1_g00002.1, Sme2.5_07933.1_g00002.1, Sme2.5_08000.1_g00003.1, Sme2.5_08038.1_g00002.1, Sme2.5_08041.1_g00004.1, Sme2.5_08055.1_g00001.1, Sme2.5_08058.1_g00004.1, Sme2.5_08058.1_g00006.1, Sme2.5_08090.1_g00002.1, Sme2.5_08109.1_g00002.1, Sme2.5_08155.1_g00004.1, Sme2.5_08220.1_g00003.1, Sme2.5_08222.1_g00001.1, Sme2.5_08275.1_g00002.1,
Sme2.5_08285.1_g00002.1, Sme2.5_08301.1_g00001.1, Sme2.5_08327.1_g00003.1, Sme2.5_08334.1_g00001.1, Sme2.5_08388.1_g00002.1, Sme2.5_08426.1_g00002.1, Sme2.5_08469.1_g00002.1, Sme2.5_08541.1_g00002.1, Sme2.5_08553.1_g00003.1, Sme2.5_08629.1_g00002.1, Sme2.5_08655.1_g00004.1, Sme2.5_08664.1_g00001.1, Sme2.5_08759.1_g00004.1, Sme2.5_08764.1_g00001.1, Sme2.5_08766.1_g00003.1, Sme2.5_08775.1_g00002.1, Sme2.5_08819.1_g00001.1, Sme2.5_08824.1_g00001.1, Sme2.5_08833.1_g00001.1, Sme2.5_08834.1_g00002.1, Sme2.5_08840.1_g00004.1, Sme2.5_08849.1_g00003.1, Sme2.5_08967.1_g00004.1, Sme2.5_08983.1_g00001.1, Sme2.5_08993.1_g00005.1,
Sme2.5_08994.1_g00001.1, Sme2.5_09036.1_g00001.1, Sme2.5_09052.1_g00002.1, Sme2.5_09063.1_g00001.1, Sme2.5_09073.1_g00002.1, Sme2.5_09102.1_g00010.1, Sme2.5_09133.1_g00003.1, Sme2.5_09134.1_g00002.1, Sme2.5_09147.1_g00001.1, Sme2.5_09147.1_g00002.1, Sme2.5_09160.1_g00002.1, Sme2.5_09222.1_g00006.1, Sme2.5_09223.1_g00002.1, Sme2.5_09236.1_g00001.1, Sme2.5_09276.1_g00003.1, Sme2.5_09303.1_g00003.1, Sme2.5_09319.1_g00001.1, Sme2.5_09441.1_g00002.1, Sme2.5_09441.1_g00003.1, Sme2.5_09461.1_g00002.1, Sme2.5_09469.1_g00003.1, Sme2.5_09506.1_g00002.1, Sme2.5_09509.1_g00004.1, Sme2.5_09524.1_g00001.1, Sme2.5_09594.1_g00002.1,
Sme2.5_09598.1_g00001.1, Sme2.5_09610.1_g00001.1, Sme2.5_09622.1_g00002.1, Sme2.5_09636.1_g00002.1, Sme2.5_09646.1_g00001.1, Sme2.5_09649.1_g00001.1, Sme2.5_09669.1_g00004.1, Sme2.5_09729.1_g00001.1, Sme2.5_09737.1_g00002.1, Sme2.5_09781.1_g00002.1, Sme2.5_09795.1_g00001.1, Sme2.5_09814.1_g00002.1, Sme2.5_09828.1_g00001.1, Sme2.5_09837.1_g00004.1, Sme2.5_09874.1_g00001.1, Sme2.5_09929.1_g00001.1, Sme2.5_09934.1_g00001.1, Sme2.5_09937.1_g00002.1, Sme2.5_09953.1_g00001.1, Sme2.5_09997.1_g00002.1, Sme2.5_10022.1_g00001.1, Sme2.5_10059.1_g00003.1, Sme2.5_10094.1_g00002.1, Sme2.5_10096.1_g00003.1, Sme2.5_10130.1_g00002.1,
Sme2.5_10173.1_g00005.1, Sme2.5_10194.1_g00002.1, Sme2.5_10197.1_g00001.1, Sme2.5_10203.1_g00001.1, Sme2.5_10256.1_g00002.1, Sme2.5_10323.1_g00001.1, Sme2.5_10331.1_g00001.1, Sme2.5_10347.1_g00003.1, Sme2.5_10373.1_g00001.1, Sme2.5_10424.1_g00003.1, Sme2.5_10495.1_g00001.1, Sme2.5_10506.1_g00001.1, Sme2.5_10554.1_g00002.1, Sme2.5_10578.1_g00003.1, Sme2.5_10634.1_g00002.1, Sme2.5_10660.1_g00001.1, Sme2.5_10668.1_g00002.1, Sme2.5_10692.1_g00002.1, Sme2.5_10777.1_g00002.1, Sme2.5_10843.1_g00001.1, Sme2.5_10936.1_g00001.1, Sme2.5_10954.1_g00001.1, Sme2.5_11029.1_g00001.1, Sme2.5_11038.1_g00003.1, Sme2.5_11041.1_g00002.1,
Sme2.5_11053.1_g00001.1, Sme2.5_11085.1_g00002.1, Sme2.5_11088.1_g00001.1, Sme2.5_11112.1_g00001.1, Sme2.5_11154.1_g00002.1, Sme2.5_11155.1_g00001.1, Sme2.5_11263.1_g00003.1, Sme2.5_11289.1_g00001.1, Sme2.5_11295.1_g00002.1, Sme2.5_11371.1_g00003.1, Sme2.5_11488.1_g00002.1, Sme2.5_11491.1_g00003.1, Sme2.5_11506.1_g00006.1, Sme2.5_11549.1_g00002.1, Sme2.5_11594.1_g00001.1, Sme2.5_11618.1_g00001.1, Sme2.5_11618.1_g00002.1, Sme2.5_11639.1_g00001.1, Sme2.5_11706.1_g00003.1, Sme2.5_11729.1_g00001.1, Sme2.5_11742.1_g00002.1, Sme2.5_11793.1_g00004.1, Sme2.5_11843.1_g00001.1, Sme2.5_11858.1_g00002.1, Sme2.5_11951.1_g00001.1,
Sme2.5_12070.1_g00007.1, Sme2.5_12073.1_g00001.1, Sme2.5_12096.1_g00001.1, Sme2.5_12100.1_g00002.1, Sme2.5_12154.1_g00001.1, Sme2.5_12175.1_g00002.1, Sme2.5_12192.1_g00001.1, Sme2.5_12254.1_g00007.1, Sme2.5_12280.1_g00002.1, Sme2.5_12291.1_g00001.1, Sme2.5_12375.1_g00002.1, Sme2.5_12389.1_g00001.1, Sme2.5_12533.1_g00001.1, Sme2.5_12564.1_g00001.1, Sme2.5_12577.1_g00001.1, Sme2.5_12592.1_g00001.1, Sme2.5_12617.1_g00002.1, Sme2.5_12624.1_g00001.1, Sme2.5_12734.1_g00002.1, Sme2.5_12763.1_g00002.1, Sme2.5_12768.1_g00002.1, Sme2.5_12862.1_g00001.1, Sme2.5_12999.1_g00001.1, Sme2.5_13035.1_g00002.1, Sme2.5_13045.1_g00002.1,
Sme2.5_13165.1_g00001.1, Sme2.5_13348.1_g00001.1, Sme2.5_13443.1_g00001.1, Sme2.5_13469.1_g00002.1, Sme2.5_13470.1_g00001.1, Sme2.5_13515.1_g00001.1, Sme2.5_13549.1_g00002.1, Sme2.5_13627.1_g00002.1, Sme2.5_13627.1_g00003.1, Sme2.5_13661.1_g00001.1, Sme2.5_13737.1_g00002.1, Sme2.5_13846.1_g00001.1, Sme2.5_13862.1_g00002.1, Sme2.5_13923.1_g00001.1, Sme2.5_14083.1_g00001.1, Sme2.5_14148.1_g00001.1, Sme2.5_14266.1_g00001.1, Sme2.5_14314.1_g00003.1, Sme2.5_14403.1_g00001.1, Sme2.5_14417.1_g00001.1, Sme2.5_14540.1_g00002.1, Sme2.5_14653.1_g00001.1, Sme2.5_14739.1_g00001.1, Sme2.5_14751.1_g00001.1, Sme2.5_14807.1_g00002.1,
Sme2.5_14953.1_g00002.1, Sme2.5_15144.1_g00001.1, Sme2.5_15198.1_g00003.1, Sme2.5_15262.1_g00001.1, Sme2.5_15365.1_g00001.1, Sme2.5_15500.1_g00003.1, Sme2.5_15561.1_g00001.1, Sme2.5_15568.1_g00001.1, Sme2.5_15864.1_g00001.1, Sme2.5_16052.1_g00001.1, Sme2.5_16061.1_g00002.1, Sme2.5_16161.1_g00001.1, Sme2.5_16169.1_g00001.1, Sme2.5_16271.1_g00001.1, Sme2.5_16330.1_g00002.1, Sme2.5_16480.1_g00002.1, Sme2.5_16528.1_g00001.1, Sme2.5_16757.1_g00001.1, Sme2.5_16803.1_g00002.1, Sme2.5_16813.1_g00004.1, Sme2.5_16871.1_g00001.1, Sme2.5_16890.1_g00001.1, Sme2.5_16961.1_g00001.1, Sme2.5_17125.1_g00001.1, Sme2.5_17139.1_g00001.1,
Sme2.5_17154.1_g00001.1, Sme2.5_17165.1_g00002.1, Sme2.5_17270.1_g00001.1, Sme2.5_17326.1_g00001.1, Sme2.5_17330.1_g00001.1, Sme2.5_17368.1_g00002.1, Sme2.5_17420.1_g00001.1, Sme2.5_17473.1_g00002.1, Sme2.5_17727.1_g00001.1, Sme2.5_17738.1_g00002.1, Sme2.5_17749.1_g00001.1, Sme2.5_17830.1_g00001.1, Sme2.5_17965.1_g00001.1, Sme2.5_17968.1_g00001.1, Sme2.5_17985.1_g00001.1, Sme2.5_18204.1_g00001.1, Sme2.5_18308.1_g00001.1, Sme2.5_18321.1_g00001.1, Sme2.5_18423.1_g00003.1, Sme2.5_18511.1_g00002.1, Sme2.5_18917.1_g00002.1, Sme2.5_18962.1_g00002.1, Sme2.5_19046.1_g00002.1, Sme2.5_19051.1_g00002.1, Sme2.5_19120.1_g00001.1,
Sme2.5_19130.1_g00001.1, Sme2.5_19147.1_g00001.1, Sme2.5_19730.1_g00001.1, Sme2.5_19827.1_g00001.1, Sme2.5_19885.1_g00002.1, Sme2.5_19901.1_g00001.1, Sme2.5_19996.1_g00002.1, Sme2.5_20497.1_g00002.1, Sme2.5_20522.1_g00001.1, Sme2.5_20601.1_g00001.1, Sme2.5_20760.1_g00001.1, Sme2.5_20804.1_g00001.1, Sme2.5_21330.1_g00001.1, Sme2.5_21343.1_g00001.1, Sme2.5_22473.1_g00001.1, Sme2.5_22540.1_g00001.1, Sme2.5_22559.1_g00001.1, Sme2.5_22705.1_g00001.1, Sme2.5_22865.1_g00001.1, Sme2.5_23183.1_g00001.1, Sme2.5_23335.1_g00002.1, Sme2.5_23693.1_g00001.1, Sme2.5_24025.1_g00001.1, Sme2.5_24108.1_g00001.1, Sme2.5_24397.1_g00001.1,
Sme2.5_24446.1_g00001.1, Sme2.5_24484.1_g00001.1, Sme2.5_24618.1_g00001.1, Sme2.5_24927.1_g00001.1, Sme2.5_24988.1_g00001.1, Sme2.5_25001.1_g00001.1, Sme2.5_25739.1_g00001.1, Sme2.5_25779.1_g00001.1, Sme2.5_25781.1_g00001.1, Sme2.5_25782.1_g00001.1, Sme2.5_25792.1_g00001.1, Sme2.5_26226.1_g00001.1, Sme2.5_26298.1_g00001.1, Sme2.5_26761.1_g00001.1, Sme2.5_27409.1_g00001.1, Sme2.5_27569.1_g00001.1, Sme2.5_27987.1_g00001.1, Sme2.5_28079.1_g00001.1, Sme2.5_29005.1_g00001.1, Sme2.5_29402.1_g00001.1, Sme2.5_29581.1_g00001.1, Sme2.5_29617.1_g00001.1, Sme2.5_29638.1_g00001.1, Sme2.5_29746.1_g00001.1, Sme2.5_31299.1_g00001.1,
Sme2.5_33753.1_g00001.1
